Organism: Thioalkalivibrio denitrificans. Proteins placed by automatic annotation (unreviewed entries).

Sub-pathway: AMP from ADP
Step 1 of 1: adenylate kinase (EC 2.7.4.3). Genes: adk (B1C78_12745, A0A1V3ND79), adk (B1C78_08020, A0A1V3NIJ8)
  AMP + ATP = 2 ADP [RHEA:12973]

Pathway: AMP biosynthesis via salvage pathway (purine metabolism) in Thioalkalivibrio denitrificans.
